Chlorocyclohexane and chlorobenzene degradation in Protochlamydia amoebophila (strain UWE25)
Subsystem of Path2Models BMID000000140221, a genome-scale metabolic model of Protochlamydia amoebophila (strain UWE25). It holds 2 reactions and 1 gene.
The model assigns no subsystems; reactions are grouped by the KEGG pathway of their KEGG reaction, so a group may be only a fragment of its pathway. Arrows are two-way because the pipeline did not curate directions.

1. 4-carboxymethylenebut-2-en-4-olide lactonohydrolase, EC 3.1.1.45
   H2O + trans-dienelactone <=> H(+) + maleylacetate  (intracellular)
   Genes: MetaCyc_GH0M_1121_MONOMER

2. 4-Carboxymethylenebut-2-en-4-olide lactonohydrolase, EC 3.1.1.45
   H2O + 4-carboxylatomethylenebut-2-en-4-olide <=> H(+) + maleylacetate  (intracellular)
   Genes: MetaCyc_GH0M_1121_MONOMER